Protein processing in endoplasmic reticulum - Mycobacterium kiyosense
KEGG pathway mky04141
Organism: Mycobacterium kiyosense (Prokaryotes > Bacteria > Actinomycetota > Mycobacterium)
Projected from a reference pathway through KEGG orthologs, so not all of it need apply to this organism.
Only part of this genome's gene assignments is listed here.
Class: Genetic Information Processing > Folding, sorting and degradation

[Genes]
  htpG (IWGMT90018_22560): molecular chaperone HtpG [K04079]
  hsp18_2 (IWGMT90018_61080): 18 kDa antigen [K13993]
